MapMan bin: Vesicle trafficking > post-Golgi trafficking > clathrin coated vesicle (CCV) machinery > AP-5 cargo adaptor complex > large subunit zeta (AP5Z)
Species: Populus trichocarpa
Database: MapMan bin assignment (PLAZA 5.0)
Identifier: 22.3.1.6.1
Parent bin: Vesicle trafficking > post-Golgi trafficking > clathrin coated vesicle (CCV) machinery > AP-5 cargo adaptor complex

Genes assigned to this bin (1):
- LOC7454422 (uncharacterized LOC7454422)
